Organism: Didymella exigua CBS 183.55. Proteins placed by automatic annotation (unreviewed entries).

Member: sulfate adenylyltransferase (EC 2.7.7.4); adenylyl-sulfate kinase (EC 2.7.1.25). Genes: MET3 (M421DRAFT_118039, A0A6A5S4C5)
  sulfate + ATP + H(+) = adenosine 5'-phosphosulfate + diphosphate [RHEA:18133]
  adenosine 5'-phosphosulfate + ATP = 3'-phosphoadenylyl sulfate + ADP + H(+) [RHEA:24152]

Pathway: sulfate assimilation (sulfur metabolism) in Didymella exigua CBS 183.55.
